Mureine biosynthesis in Rossellomorea marisflavi 151-25

Genome GCF_009806575.1 (Bacilli); 10 of 11 orthologous groups present.

- MurA, UDP-N-acetylglucosamine enolpyruvyl transferase (COG0766; EC 2.5.1.7): D5E69_RS20785 (WP_048004875.1, 434 aa), D5E69_RS21055 (WP_048004833.1, 428 aa)
  phosphoenolpyruvate + UDP-N-acetyl-alpha-D-glucosamine = UDP-N-acetyl-3-O-(1-carboxyvinyl)-alpha-D-glucosamine + phosphate
- MurB, UDP-N-acetylmuramate dehydrogenase (COG0812; 1.3.1.98): D5E69_RS19290 (WP_048013192.1, 306 aa)
  UDP-N-acetyl-alpha-D-muramate + NADP(+) = UDP-N-acetyl-3-O-(1-carboxyvinyl)-alpha-D-glucosamine + NADPH + H(+)
- MurC, UDP-N-acetylmuramate-alanine ligase (COG0773; EC 6.3.2.8): D5E69_RS16600 (WP_159129929.1, 437 aa)
  UDP-N-acetyl-alpha-D-muramate + L-alanine + ATP = UDP-N-acetyl-alpha-D-muramoyl-L-alanine + ADP + phosphate + H(+)
- MurD, UDP-N-acetylmuramoylalanine-D-glutamate ligase (COG0771; EC 6.3.2.9): D5E69_RS09685 (WP_048004136.1, 449 aa)
  UDP-N-acetyl-alpha-D-muramoyl-L-alanine + D-glutamate + ATP = UDP-N-acetyl-alpha-D-muramoyl-L-alanyl-D-glutamate + ADP + phosphate + H(+)
- MurE, UDP-N-acetylmuramyl tripeptide synthase (COG0769; EC 6.3.2.13): D5E69_RS08915 (WP_048004271.1, 491 aa), D5E69_RS09670 (WP_159129598.1, 486 aa)
  UDP-N-acetyl-alpha-D-muramoyl-L-alanyl-D-glutamate + meso-2,6-diaminopimelate + ATP = UDP-N-acetyl-alpha-D-muramoyl-L-alanyl-gamma-D-glutamyl-meso-2,6-diaminopimelate + ADP + phosphate + H(+)
- MurF, UDP-N-acetylmuramyl pentapeptide synthase (COG0770; EC 6.3.2.10): D5E69_RS01565 (WP_048015222.1, 457 aa)
  UDP-N-acetyl-alpha-D-muramoyl-L-alanyl-gamma-D-glutamyl-L-lysine + D-alanyl-D-alanine + ATP = UDP-N-acetyl-alpha-D-muramoyl-L-alanyl-gamma-D-glutamyl-L-lysyl-D-alanyl-D-alanine + ADP + phosphate + H(+)
- Rfe, UDP-N-acetylmuramyl pentapeptide phosphotransferase/UDP-N-acetylglucosamine-1-phosphate transferase (COG0472; EC 2.7.8.13): D5E69_RS09680 (WP_048004137.1, 324 aa), D5E69_RS20480 (WP_159130393.1, 349 aa)
  UDP-N-acetyl-alpha-D-muramoyl-L-alanyl-gamma-D-glutamyl-L-lysyl-D-alanyl-D-alanine + di-trans,octa-cis-undecaprenyl phosphate = Mur2Ac(oyl-L-Ala-gamma-D-Glu-L-Lys-D-Ala-D-Ala)-di-trans,octa-cis-undecaprenyl diphosphate + UMP
- MurG, UDP-N-acetylglucosamine:LPS N-acetylglucosamine transferase (COG0707; EC 2.4.1.227): D5E69_RS12830 (WP_048005785.1, 356 aa), D5E69_RS18675 (WP_048006732.1, 390 aa)
  Mur2Ac(oyl-L-Ala-gamma-D-Glu-L-Lys-D-Ala-D-Ala)-di-trans,octa-cis-undecaprenyl diphosphate + UDP-N-acetyl-alpha-D-glucosamine = beta-D-GlcNAc-(1->4)-Mur2Ac(oyl-L-Ala-gamma-D-Glu-L-Lys-D-Ala-D-Ala)-di-trans,octa-cis-undecaprenyl diphosphate + UDP + H(+)
- MurI, Glutamate racemase (COG0796; EC 5.1.1.3): D5E69_RS16000 (WP_048006281.1, 264 aa)
  L-glutamate = D-glutamate
- DdlA, D-alanine-D-alanine ligase (COG1181; EC 6.3.2.4): D5E69_RS01560 (WP_048007239.1, 354 aa)
  2 D-alanine + ATP = D-alanyl-D-alanine + ADP + phosphate + H(+)
Not found in this genome: Alr (COG0787)
